S-adenosyl-L-methionine biosynthesis in Methylovorus glucosotrophus SIP3-4

Class: Amino-acid biosynthesis. Proteins placed by automatic annotation (unreviewed entries).

Sub-pathway: S-adenosyl-L-methionine from L-methionine
Step 1 of 1: methionine adenosyltransferase (EC 2.5.1.6). Genes: metK (Msip34_0176, C6X8F5)
  L-methionine + ATP + H2O = S-adenosyl-L-methionine + phosphate + diphosphate [RHEA:21080]
